Galactose metabolism in Bacteroides sp D2
Subsystem of AGORA2 Bacteroides sp D2, a genome-scale metabolic model of Bacteroides sp D2, version 2.01. It holds 4 reactions and 49 genes.

1. UTP-Glucose-1-Phosphate Uridylyltransferase, EC 2.7.7.9
   D-Glucose 1-phosphate + H+ + UTP <-> Diphosphate + UDPglucose  (cytosol)

2. UDPglucose 4-Epimerase, EC 5.1.3.2
   UDPglucose <-> UDP-D-galactose(2-)  (cytosol)
   Genes: 556259.3.peg.283 or 556259.3.peg.4349 or 556259.3.peg.4377 or 556259.3.peg.878

3. b-galactosidase, EC 3.2.1.23
   H2O + Lactose -> D-Galactose + D-glucose  (cytosol)
   Genes: 556259.3.peg.1124 or 556259.3.peg.1170 or 556259.3.peg.1260 or 556259.3.peg.1341 or (556259.3.peg.1377 and 556259.3.peg.1378 and 556259.3.peg.1379) or (556259.3.peg.1683 and 556259.3.peg.1684 and 556259.3.peg.1685) or 556259.3.peg.1690 or (556259.3.peg.1933 and 556259.3.peg.1934) or 556259.3.peg.1999 or 556259.3.peg.2141 or 556259.3.peg.2154 or 556259.3.peg.2249 or (556259.3.peg.2267 and 556259.3.peg.2268) or 556259.3.peg.2493 or 556259.3.peg.2584 or 556259.3.peg.2603 or 556259.3.peg.2613 or (556259.3.peg.2644 and 556259.3.peg.3266 and 556259.3.peg.3267) or 556259.3.peg.2770 or 556259.3.peg.2776 or 556259.3.peg.2939 or 556259.3.peg.2953 or 556259.3.peg.3003 or 556259.3.peg.3037 or 556259.3.peg.3670 or 556259.3.peg.3991 or 556259.3.peg.4605 or 556259.3.peg.4769 or 556259.3.peg.4891 or 556259.3.peg.5010 or 556259.3.peg.5084 or 556259.3.peg.536 or 556259.3.peg.565 or 556259.3.peg.590 or 556259.3.peg.66 or 556259.3.peg.896

4. Galactokinase, EC 2.7.1.6
   ATP + D-Galactose -> ADP + D-galactopyranose 1-phosphate + H+  (cytosol)
   Genes: 556259.3.peg.497

Genes: 556259.3.peg.497, 556259.3.peg.1124, 556259.3.peg.1170, 556259.3.peg.1260, 556259.3.peg.1341, 556259.3.peg.1377, 556259.3.peg.1378, 556259.3.peg.1379, 556259.3.peg.1683, 556259.3.peg.1684, 556259.3.peg.1685, 556259.3.peg.1690, 556259.3.peg.1933, 556259.3.peg.1934, 556259.3.peg.1999, 556259.3.peg.2141, 556259.3.peg.2154, 556259.3.peg.2249, 556259.3.peg.2267, 556259.3.peg.2268, 556259.3.peg.2493, 556259.3.peg.2584, 556259.3.peg.2603, 556259.3.peg.2613, 556259.3.peg.2644, 556259.3.peg.3266, 556259.3.peg.3267, 556259.3.peg.2770, 556259.3.peg.2776, 556259.3.peg.2939, 556259.3.peg.2953, 556259.3.peg.3003, 556259.3.peg.3037, 556259.3.peg.3670, 556259.3.peg.3991, 556259.3.peg.4605, 556259.3.peg.4769, 556259.3.peg.4891, 556259.3.peg.5010, 556259.3.peg.5084, 556259.3.peg.536, 556259.3.peg.565, 556259.3.peg.590, 556259.3.peg.66, 556259.3.peg.896, 556259.3.peg.283, 556259.3.peg.4349, 556259.3.peg.4377, 556259.3.peg.878